4 hydroxyphenylacetate catabolism in Phycicoccus cremeus CGMCC 1 6963
Subsystem of EMBL GEMs Phycicoccus cremeus CGMCC 1 6963, a genome-scale metabolic model of Phycicoccus cremeus CGMCC 1 6963. It holds 4 reactions and 4 genes.
The model file names no subsystems; reactions are grouped by the subsystem or pathway that their identifiers have in BiGG, VMH, KEGG or MetaCyc, so a group may be only a fragment of its pathway.

1. 3 4 dihydroxyphenylacetate 2 3 dioxygenase, EC 1.13.11.15
   O2 + 3-4-Dihydroxyphenylacetate → H+ + 2-Hydroxy-5-carboxymethylmuconate-Semialdehyde  (cytosol)
   Genes: WP_091758080.1

2. 4 carboxy 2 hydroxymuconate 6 semialdehyde dehydrogenase, EC 1.2.1.60
   H2O + NAD+ + 2-Hydroxy-5-carboxymethylmuconate-Semialdehyde → 2 H+ + NADH + 5-Carboxymethyl-2-hydroxymuconate  (cytosol)
   Genes: WP_091755718.1 or WP_091761131.1

3. 5 carboxymethyl 2 hydroxymuconate delta isomerase, EC 5.3.3.10
   5-Carboxymethyl-2-hydroxymuconate → 5-Carboxy-2-oxohept-3-enedioate  (cytosol)

4. 5 carboxy 2 oxohept 3 enedioate decarboxylation
   H+ + 5-Carboxy-2-oxohept-3-enedioate → CO2 + 2-Hydroxyhepta-2-4-dienedioate  (cytosol)
   Genes: WP_091755667.1

Genes: WP_091755718.1, WP_091761131.1, WP_091758080.1, WP_091755667.1